GMP biosynthesis in Gemmata massiliana

Class: Purine metabolism. Proteins placed by automatic annotation (unreviewed entries).

Sub-pathway: GMP from XMP (L-Gln route)
Step 1 of 1: GMP synthase (glutamine-hydrolyzing) (EC 6.3.5.2). Genes: guaA (SOIL9_00600, A0A6P2DCU1)
  XMP + L-glutamine + ATP + H2O = GMP + L-glutamate + AMP + diphosphate + 2 H(+) [RHEA:11680]
